Organism: Lotus japonicus
Source: MapMan bin assignment (PLAZA 5.0)

Genes assigned to this bin (2):
- Lj4g0025873
- Lj6g0007389

MapMan bin: Protein biosynthesis > ribosome biogenesis > small ribosomal subunit (SSU) > SSU proteome > component RPS14
Identifier: 17.1.3.1.15
Parent bin: Protein biosynthesis > ribosome biogenesis > small ribosomal subunit (SSU) > SSU proteome
